Phosphatidylglycerol biosynthesis in Blautia pseudococcoides

Class: Phospholipid metabolism. Proteins placed by automatic annotation (unreviewed entries).

Sub-pathway: phosphatidylglycerol from CDP-diacylglycerol
Step 1 of 2: CDP-diacylglycerol--glycerol-3-phosphate 1-phosphatidyltransferase (EC 2.7.8.5). Genes: A4V09_01570 (A0A1C7I6U6), A4V09_07845 (A0A1C7I7P1)
  a CDP-1,2-diacyl-sn-glycerol + sn-glycerol 3-phosphate = a 1,2-diacyl-sn-glycero-3-phospho-(1'-sn-glycero-3'-phosphate) + CMP + H(+) [RHEA:12593]
